A6JAC7
Organism: Rattus norvegicus (translated from human by orthology)
Evidence: text mining, prediction, high-throughput screens or automatic expansion of pathway diagrams; not curated as such by hand
Identifier: A6JAC7

Text-mined or predicted regulation:
1. Transcription factors without a cited paper, each regulates transcription of A6JAC7: A0A8I5ZMQ8, Esr1, Ets1, Fos, Foxa1, Gata2, Hnf4a, Mitf, Tfap2c [PAZAR, DoRothEA confidence D]; Atf3 [ENCODE-proximal]; Cux1, Hnf1b, Znf143 [ReMap, DoRothEA confidence D]; Usf2 [ENCODE-proximal, HOCOMOCO, ReMap, DoRothEA confidence C]